Glycine biosynthesis in Flavobacterium terrae

Class: Amino-acid biosynthesis. Proteins placed by automatic annotation (unreviewed entries).

Sub-pathway: glycine from L-serine
Step 1 of 1: glycine hydroxymethyltransferase (EC 2.1.2.1). Genes: glyA (SAMN05444363_2133, A0A1M6F4R3)
  (6R)-5,10-methylene-5,6,7,8-tetrahydrofolate + glycine + H2O = (6S)-5,6,7,8-tetrahydrofolate + L-serine [RHEA:15481]
